DTDP-L-rhamnose biosynthesis in Weissella soli

Class: Carbohydrate biosynthesis. Proteins placed by automatic annotation (unreviewed entries).

Other members. Genes: DFP99_0829 (A0A288Q604)
